superpathway of purine nucleotides de novo biosynthesis I

Organism: Triticum urartu
Source: WheataCyc enzyme list, placed on PMN pathways by enzyme name (computationally predicted pathway/genome database)

Reaction steps:
[5-aminoimidazole ribonucleotide biosynthesis I]
1. 5-phospho-α-D-ribose 1-diphosphate + L-glutamine + H2O => 5-phospho-β-D-ribosylamine + diphosphate + L-glutamate (EC 2.4.2.14; PRPPAMIDOTRANS-RXN)
   enzyme: amidophosphoribosyltransferase, encoded by TuG1812G0300004178.01
2. 5-phospho-β-D-ribosylamine + ATP + glycine => H+ + ADP + phosphate + N1-(5-phospho-β-D-ribosyl)glycinamide (EC 6.3.4.13; GLYRIBONUCSYN-RXN)
   no enzyme is linked to this step in the database
3. an N10-formyltetrahydrofolate + N1-(5-phospho-β-D-ribosyl)glycinamide => a tetrahydrofolate + N2-formyl-N1-(5-phospho-β-D-ribosyl)glycinamide + H+ (EC 2.1.2.2; GART-RXN)
   enzyme: phosphoribosylglycinamide formyltransferase, encoded by TuG1812G0700002543.01, TuG1812G0100004573.01
4. ATP + N2-formyl-N1-(5-phospho-β-D-ribosyl)glycinamide + L-glutamine + H2O => H+ + L-glutamate + ADP + phosphate + 2-(formamido)-N1-(5-phospho-β-D-ribosyl)acetamidine (EC 6.3.5.3; FGAMSYN-RXN)
   enzyme: phosphoribosylformylglycinamide synthetase, encoded by TuG1812G0100004010.01, TuG1812U0000268200.01, TuG1812G0200003113.01, TuG1812G0100001889.01
5. ATP + 2-(formamido)-N1-(5-phospho-β-D-ribosyl)acetamidine => H+ + ADP + phosphate + 5-amino-1-(5-phospho-β-D-ribosyl)imidazole (EC 6.3.3.1; AIRS-RXN)
   enzyme: phosphoribosylformylglycinamide cyclo-ligase, encoded by TuG1812G0400003533.01, TuG1812G0200001330.01, TuG1812G0500000675.01
[inosine-5'-phosphate biosynthesis II]
6. 5-amino-1-(5-phospho-β-D-ribosyl)imidazole + CO2 <=> 2 H+ + 5-amino-1-(5-phospho-D-ribosyl)imidazole-4-carboxylate (EC 4.1.1.21; AIRCARBOXY-RXN)
   enzyme: phosphoribosylaminoimidazole carboxylase, encoded by TuG1812G0300001480.01
7. ATP + 5-amino-1-(5-phospho-D-ribosyl)imidazole-4-carboxylate + L-aspartate => H+ + ADP + phosphate + 5'-phosphoribosyl-4-(N-succinocarboxamide)-5-aminoimidazole (EC 6.3.2.6; SAICARSYN-RXN)
   enzyme: phosphoribosylaminoimidazole-succinocarboxamide synthase, encoded by TuG1812G0500002775.01
8. 5'-phosphoribosyl-4-(N-succinocarboxamide)-5-aminoimidazole => fumarate + 5-amino-1-(5-phospho-D-ribosyl)imidazole-4-carboxamide (EC 4.3.2.2; AICARSYN-RXN)
   enzyme: 5'-phosphoribosyl-4-(N-succinocarboxamide)-5-aminoimidazole lyase, encoded by TuG1812G0400002175.01
9. an N10-formyltetrahydrofolate + 5-amino-1-(5-phospho-D-ribosyl)imidazole-4-carboxamide => a tetrahydrofolate + 5-formamido-1-(5-phospho-D-ribosyl)-imidazole-4-carboxamide (EC 2.1.2.3; AICARTRANSFORM-RXN)
   enzyme: AICAR transformylase, encoded by TuG1812G0300004914.01, TuG1812G0100003291.01
10. 5-formamido-1-(5-phospho-D-ribosyl)-imidazole-4-carboxamide => IMP + H2O (EC 3.5.4.10; IMPCYCLOHYDROLASE-RXN)
   enzyme: IMP cyclohydrolase, encoded by TuG1812G0300004914.01, TuG1812G0100003291.01
[guanosine ribonucleotides de novo biosynthesis]
11. IMP + H2O + NAD+ <=> XMP + NADH + H+ (EC 1.1.1.205; IMP-DEHYDROG-RXN)
   enzyme: inosine 5'-monophosphate dehydrogenase, encoded by TuG1812G0500004401.01
12. XMP + H2O + L-glutamine + ATP => 2 H+ + L-glutamate + GMP + diphosphate + AMP (EC 6.3.5.2; GMP-SYN-GLUT-RXN)
   enzyme: xanthosine-5'-phosphate:L-glutamine amido-ligase (AMP-forming), encoded by TuG1812G0600000439.01, TuG1812G0100002960.01
13. ATP + GMP <=> ADP + GDP (EC 2.7.4.8; GUANYL-KIN-RXN)
   enzyme: guanylate kinase, encoded by TuG1812G0400002154.01, TuG1812S0000408600.01
14. ATP + GDP => ADP + GTP (EC 2.7.4.6; GDPKIN-RXN)
   no enzyme is linked to this step in the database
[guanosine deoxyribonucleotides de novo biosynthesis I]
15. GDP + a reduced thioredoxin => dGDP + an oxidized thioredoxin + H2O (EC 1.17.4.1; GDPREDUCT-RXN)
   enzyme: ribonucleoside-diphosphate reductase, encoded by TuG1812G0700002290.01, TuG1812G0700004243.01, TuG1812G0700004766.01, TuG1812G0300002726.01, TuG1812G0700001367.01
16. ATP + dGDP => ADP + dGTP (EC 2.7.4.6; DGDPKIN-RXN)
   no enzyme is linked to this step in the database
[adenosine ribonucleotides de novo biosynthesis]
17. L-aspartate + IMP + GTP => adenylosuccinate + phosphate + GDP + 2 H+ (EC 6.3.4.4; ADENYLOSUCCINATE-SYNTHASE-RXN)
   enzyme: adenylosuccinate synthetase, encoded by TuG1812S0000530600.01
18. adenylosuccinate => AMP + fumarate (EC 4.3.2.2; AMPSYN-RXN)
   enzyme: adenylosuccinate lyase, encoded by TuG1812G0400002175.01
19. ATP + AMP <=> 2 ADP (EC 2.7.4.3; ADENYL-KIN-RXN)
   enzyme: adenylate kinase, encoded by TuG1812G0600000758.01, TuG1812G0600000859.01, TuG1812G0700003408.01, TuG1812G0700003558.01, TuG1812G0700004220.01, TuG1812S0000107900.01, TuG1812G0500001504.01, TuG1812G0500005108.01
[adenosine deoxyribonucleotides de novo biosynthesis I]
20. ADP + a reduced thioredoxin => dADP + an oxidized thioredoxin + H2O (EC 1.17.4.1; ADPREDUCT-RXN)
21. ATP + dADP => ADP + dATP (EC 2.7.4.6; DADPKIN-RXN)
   no enzyme is linked to this step in the database

Genes (34): TuG1812G0300004178.01, TuG1812G0700002543.01, TuG1812G0100004573.01, TuG1812G0100004010.01, TuG1812U0000268200.01, TuG1812G0200003113.01, TuG1812G0100001889.01, TuG1812G0400003533.01, TuG1812G0200001330.01, TuG1812G0500000675.01, TuG1812G0300001480.01, TuG1812G0500002775.01, TuG1812G0400002175.01, TuG1812G0300004914.01, TuG1812G0100003291.01, TuG1812G0500004401.01, TuG1812G0600000439.01, TuG1812G0100002960.01, TuG1812G0400002154.01, TuG1812S0000408600.01, TuG1812G0700002290.01, TuG1812G0700004243.01, TuG1812G0700004766.01, TuG1812G0300002726.01, TuG1812G0700001367.01, TuG1812S0000530600.01, TuG1812G0600000758.01, TuG1812G0600000859.01, TuG1812G0700003408.01, TuG1812G0700003558.01, TuG1812G0700004220.01, TuG1812S0000107900.01, TuG1812G0500001504.01, TuG1812G0500005108.01

Identifier: PWY-841
Synonyms: purine biosynthesis 2
Pathway class: Purine Nucleotide De Novo Biosynthesis
Sub-pathways: guanosine deoxyribonucleotides de novo biosynthesis I; guanosine ribonucleotides de novo biosynthesis; adenosine ribonucleotides de novo biosynthesis; inosine-5'-phosphate biosynthesis II; 5-aminoimidazole ribonucleotide biosynthesis I
Linked pathways: glycine -> glycine biosynthesis I
Evidence in the reference record: computational

Summary (from the reference record of this pathway):
Purine nucleotides participate in many aspects of cellular metabolism including the structure of DNA and RNA, serving as enzyme cofactors, functioning in cellular signaling, acting as phosphate group donors, and generating cellular energy. Maintenance of the proper balance of intracellular pools of these nucleotides is critical to normal function. This occurs through a combination of de novo biosynthesis and salvage pathways for pre-existing purine bases, nucleosides and nucleotides. The de novo biosynthetic pathway for purine nucleotides is highly conserved among organisms, but its regulation and the organization of the genes encoding the enzymes vary. This fourteen step pathway contains ten steps that branch at IMP to form AMP and GMP, each in two steps. Regulation of the pathway has been well studied in microbes such as Escherichia coli, Bacillus subtilis and Saccharomyces cerevisiae, but little is known about its regulation in higher eukaryotes (metazoa and plants [PMID 8938402]). The pathway appears to vary in archaea [PMID 9150241]. Some organisms, such as the mycoplasmas, do not biosynthesize purine and pyrimidine bases de novo and must rely on salvage pathways [PMID 11737647]. In Saccharomyces cerevisiae regulation of the pathway occurs at both the enzyme level as shown in this pathway, and at the genetic level. For example, at the genetic level positive-acting regulatory proteins Bas1 and Pho2 and biosynthetic intermediates 5'-phosphoribosyl-4-(N-succinocarboxamide)-5-aminoimidazole and/or 5-amino-1-(5-phospho-D-ribosyl)imidazole-4-carboxamide are required to derepress ADE gene expression. Reviewed in [PMID 17052198] and [PMID 1574589].
